TRNA-queuosine biosynthesis in Devosia enhydra

Class: tRNA modification. Proteins placed by automatic annotation (unreviewed entries).

Member: tRNA-guanosine(34) preQ1 transglycosylase (EC 2.4.2.29). Genes: tgt (SAMN02983003_1164, A0A1K2HVC3)
  7-aminomethyl-7-carbaguanine + guanosine(34) in tRNA = 7-aminomethyl-7-carbaguanosine(34) in tRNA + guanine [RHEA:24104]
Member: S-adenosylmethionine:tRNA ribosyltransferase-isomerase (EC 2.4.99.17). Genes: queA (SAMN02983003_1165, A0A1K2HVB5)
  7-aminomethyl-7-carbaguanosine(34) in tRNA + S-adenosyl-L-methionine = epoxyqueuosine(34) in tRNA + adenine + L-methionine + 2 H(+) [RHEA:32155]
Member: epoxyqueuosine reductase (EC 1.17.99.6). Genes: queG (SAMN02983003_3730, A0A1K2I2U5)
  epoxyqueuosine(34) in tRNA + AH2 = queuosine(34) in tRNA + A + H2O [RHEA:32159]
